A KEGG organism pathway
Organism: Cellulosilyticum sp. WCF-2 (Prokaryotes > Bacteria > Clostridia > Cellulosilyticum)
The steps and any description are KEGG's general ones. This genome's genes are matched to them by orthology.

Reaction sequence 1:
Step 1: 5-(2-Hydroxyethyl)-4-methylthiazole => 4-Methyl-5-(2-phosphooxyethyl)thiazole. ATP + 5-(2-Hydroxyethyl)-4-methylthiazole <=> ADP + 4-Methyl-5-(2-phosphooxyethyl)thiazole (R04448, EC 2.7.1.50). Catalysed by hydroxyethylthiazole kinase: thiM (EKH84_18730).
Step 2: New starting compound: 4-Amino-5-hydroxymethyl-2-methylpyrimidine => 4-Amino-2-methyl-5-(phosphooxymethyl)pyrimidine. ATP + 4-Amino-5-hydroxymethyl-2-methylpyrimidine <=> ADP + 4-Amino-2-methyl-5-(phosphooxymethyl)pyrimidine (R03471, EC 2.7.1.49). Catalysed by hydroxymethylpyrimidine/phosphomethylpyrimidine kinase: thiD (EKH84_18720).
Step 3: 4-Amino-2-methyl-5-(phosphooxymethyl)pyrimidine => 4-Amino-5-hydroxymethyl-2-methylpyrimidine diphosphate. ATP + 4-Amino-2-methyl-5-(phosphooxymethyl)pyrimidine <=> ADP + 4-Amino-5-hydroxymethyl-2-methylpyrimidine diphosphate (R04509, EC 2.7.4.7). Catalysed by hydroxymethylpyrimidine/phosphomethylpyrimidine kinase: thiD.
Step 4: 4-Amino-5-hydroxymethyl-2-methylpyrimidine diphosphate + 4-Methyl-5-(2-phosphooxyethyl)thiazole => Thiamin monophosphate. 4-Amino-5-hydroxymethyl-2-methylpyrimidine diphosphate + 4-Methyl-5-(2-phosphooxyethyl)thiazole <=> Diphosphate + Thiamin monophosphate (R03223, EC 2.5.1.3). Catalysed by thiamine-phosphate pyrophosphorylase: thiE (EKH84_18725).

Reaction sequence 2 (genes listed for only part of it):
Step 1: Sulfur-carrier protein => Adenylyl-[sulfur-carrier protein]. Reaction R07459. No gene is listed for this step.
Step 2: Adenylyl-[sulfur-carrier protein] => Thiocarboxy-[sulfur-carrier protein]. [Enzyme]-S-sulfanylcysteine + Adenylyl-[sulfur-carrier protein] + Reduced acceptor <=> AMP + Thiocarboxy-[sulfur-carrier protein] + [Enzyme]-cysteine + Acceptor (R07461, EC 2.8.1.4). Catalysed by tRNA uracil 4-sulfurtransferase: thiI (EKH84_12870).
Step 3: New starting compound: L-Tyrosine => Iminoglycine. L-Tyrosine + S-Adenosyl-L-methionine + Reduced acceptor <=> Iminoglycine + 4-Cresol + 5'-Deoxyadenosine + L-Methionine + Acceptor (R10246, EC 4.1.99.19). Catalysed by 2-iminoacetate synthase: hydG (EKH84_16110).
Step 4: 1-Deoxy-D-xylulose 5-phosphate + Iminoglycine + Thiocarboxy-[sulfur-carrier protein] => 2-[(2R,5Z)-2-Carboxy-4-methylthiazol-5(2H)-ylidene]ethyl phosphate. Reaction R10247. No gene is listed for this step.
Step 5: 2-[(2R,5Z)-2-Carboxy-4-methylthiazol-5(2H)-ylidene]ethyl phosphate => 2-(2-Carboxy-4-methylthiazol-5-yl)ethyl phosphate. Reaction R09977. No gene is listed for this step.
Step 6: New starting compound: Aminoimidazole ribotide => 4-Amino-2-methyl-5-(phosphooxymethyl)pyrimidine. Aminoimidazole ribotide + S-Adenosyl-L-methionine <=> 4-Amino-2-methyl-5-(phosphooxymethyl)pyrimidine + 5'-Deoxyadenosine + L-Methionine + Formate + CO (R03472, EC 4.1.99.17). Catalysed by phosphomethylpyrimidine synthase: thiC (EKH84_08585).
Step 7: 4-Amino-2-methyl-5-(phosphooxymethyl)pyrimidine => 4-Amino-5-hydroxymethyl-2-methylpyrimidine diphosphate. Reaction R04509 (thiD), as in step 3 of reaction sequence 1.
Step 8: 4-Amino-5-hydroxymethyl-2-methylpyrimidine diphosphate + 2-(2-Carboxy-4-methylthiazol-5-yl)ethyl phosphate => Thiamin monophosphate. 4-Amino-5-hydroxymethyl-2-methylpyrimidine diphosphate + 2-(2-Carboxy-4-methylthiazol-5-yl)ethyl phosphate <=> Thiamin monophosphate + Diphosphate + CO2 (R10712, EC 2.5.1.3). Catalysed by thiamine-phosphate pyrophosphorylase: thiE.
Step 9: Thiamin monophosphate => Thiamin diphosphate. Reaction R00617. No gene is listed for this step.

Further reactions:
Thiamin monophosphate => Thiamine. Thiamin monophosphate + H2O <=> Thiamine + Orthophosphate (R02135, EC 3.1.3.1, 3.1.3.100). Catalysed by alkaline phosphatase: EKH84_00715; ribosome biogenesis GTPase / thiamine phosphate phosphatase: rsgA (EKH84_11365), rsgA (EKH84_02540).
Thiamine => Thiamin diphosphate. ATP + Thiamine <=> AMP + Thiamin diphosphate (R00619, EC 2.7.6.2). Catalysed by thiamine pyrophosphokinase: EKH84_11375.
Thiamin diphosphate => Thiamin monophosphate. Thiamin diphosphate + H2O <=> Thiamin monophosphate + Orthophosphate (R00615, EC 3.6.1.-). Catalysed by ribosome biogenesis GTPase / thiamine phosphate phosphatase: rsgA.
Thiamin diphosphate => Thiamin triphosphate. Thiamin diphosphate + ADP <=> Thiamin triphosphate + AMP (R11319, EC 2.7.4.3). Catalysed by adenylate kinase: EKH84_21190.
D-Glyceraldehyde 3-phosphate + Pyruvate => 1-Deoxy-D-xylulose 5-phosphate. Pyruvate + D-Glyceraldehyde 3-phosphate <=> 1-Deoxy-D-xylulose 5-phosphate + CO2 (R05636, EC 2.2.1.7). Catalysed by 1-deoxy-D-xylulose-5-phosphate synthase: EKH84_18715, dxs (EKH84_11230).
[Enzyme]-cysteine + L-Cysteine => [Enzyme]-S-sulfanylcysteine. [Enzyme]-cysteine + L-Cysteine <=> [Enzyme]-S-sulfanylcysteine + L-Alanine (R07460, EC 2.8.1.7). Catalysed by cysteine desulfurase: EKH84_12865, EKH84_04295, EKH84_13960, nifS (EKH84_16975).

This pathway is Thiamine metabolism - Cellulosilyticum sp. WCF-2.
KEGG pathway cew00730
Class: Metabolism > Metabolism of cofactors and vitamins

Modules complete in this genome:
Thiamine salvage pathway, HMP/HET => TMP (M00899)
